Pathway: Arginine biosynthesis - Nocardiopsis gilva
KEGG pathway ngv00220
Organism: Nocardiopsis gilva (Prokaryotes > Bacteria > Actinomycetota > Nocardiopsis)
Projected from a reference pathway through KEGG orthologs, so not all of it need apply to this organism.
Class: Metabolism > Amino acid metabolism

## Ornithine biosynthesis, glutamate => ornithine (module M00028, complete in this genome)
(1) L-Glutamate => N-Acetyl-L-glutamate. Acetyl-CoA + L-Glutamate <=> CoA + N-Acetyl-L-glutamate (R00259, EC 2.3.1.1). Catalysed by amino-acid N-acetyltransferase: CDO52_25700; glutamate N-acetyltransferase / amino-acid N-acetyltransferase: CDO52_19125; N-acetylglutamate synthase: CDO52_22640.
(2) N-Acetyl-L-glutamate => N-Acetyl-L-glutamate 5-phosphate. ATP + N-Acetyl-L-glutamate <=> ADP + N-Acetyl-L-glutamate 5-phosphate (R02649, EC 2.7.2.8). Catalysed by acetylglutamate kinase: argB (CDO52_19120).
(3) N-Acetyl-L-glutamate 5-phosphate => N-Acetyl-L-glutamate 5-semialdehyde. N-Acetyl-L-glutamate 5-semialdehyde + Orthophosphate + NADP+ <=> N-Acetyl-L-glutamate 5-phosphate + NADPH + H+ (R03443, EC 1.2.1.38). Catalysed by N-acetyl-gamma-glutamyl-phosphate reductase: CDO52_19130.
(4) N-Acetyl-L-glutamate 5-semialdehyde => N-Acetylornithine. N-Acetylornithine + 2-Oxoglutarate <=> N-Acetyl-L-glutamate 5-semialdehyde + L-Glutamate (R02283, EC 2.6.1.11). Catalysed by acetylornithine/N-succinyldiaminopimelate aminotransferase: CDO52_19115.
(5) N-Acetylornithine <=> L-Ornithine. N-Acetylornithine + L-Glutamate <=> L-Ornithine + N-Acetyl-L-glutamate (R02282, EC 2.3.1.35). Catalysed by glutamate N-acetyltransferase / amino-acid N-acetyltransferase: CDO52_19125.

## Arginine biosynthesis, ornithine => arginine (module M00844, complete in this genome)
(1) Carbamoyl phosphate + L-Ornithine => L-Citrulline. Carbamoyl phosphate + L-Ornithine <=> Orthophosphate + L-Citrulline (R01398, EC 2.1.3.3). Catalysed by ornithine carbamoyltransferase: argF (CDO52_19110).
(2) L-Citrulline + L-Aspartate => N-(L-Arginino)succinate. ATP + L-Citrulline + L-Aspartate <=> AMP + Diphosphate + N-(L-Arginino)succinate (R01954, EC 6.3.4.5). Catalysed by argininosuccinate synthase: CDO52_19100.
(3) N-(L-Arginino)succinate => L-Arginine + Fumarate. N-(L-Arginino)succinate <=> Fumarate + L-Arginine (R01086, EC 4.3.2.1). Catalysed by argininosuccinate lyase: argH (CDO52_19095).

## Ornithine-ammonia cycle (module M00978, partly present)
(1) Ammonia => L-Glutamine. ATP + L-Glutamate + Ammonia <=> ADP + Orthophosphate + L-Glutamine (R00253, EC 6.3.1.2). Catalysed by glutamine synthetase: CDO52_11125, CDO52_11230, glnA (CDO52_11325), CDO52_17835.
(2) L-Glutamine => Carbamoyl phosphate. 2 ATP + L-Glutamine + HCO3- + H2O <=> 2 ADP + Orthophosphate + L-Glutamate + Carbamoyl phosphate (R00575, EC 6.3.5.5). Catalysed by carbamoyl-phosphate synthase large subunit: CDO52_10510, carB (CDO52_11790); carbamoyl-phosphate synthase small subunit: CDO52_11785.
(3) Carbamoyl phosphate => L-Citrulline. Reaction R01398 (argF), as in step 1 of module M00844.
(4) L-Citrulline => N-(L-Arginino)succinate. Reaction R01954 (CDO52_19100), as in step 2 of module M00844.
(5) N-(L-Arginino)succinate => L-Arginine. Reaction R01086 (argH), as in step 3 of module M00844.
(6) L-Arginine => CO2 + Ammonia. Reaction R13308. No gene is listed for this step.

## Further reactions
- L-Arginine => L-Ornithine + Urea. L-Arginine + H2O <=> L-Ornithine + Urea (R00551, EC 3.5.3.1). Catalysed by arginase: CDO52_14990.
- L-Glutamate <=> Ammonia. L-Glutamate + NAD+ + H2O <=> 2-Oxoglutarate + Ammonia + NADH + H+ (R00243, EC 1.4.1.2). Catalysed by glutamate dehydrogenase: CDO52_23990.
- L-Arginine <=> L-Citrulline. L-Arginine + H2O <=> L-Citrulline + Ammonia (R00552, EC 3.5.3.6). Catalysed by arginine deiminase: CDO52_18685.
- L-Glutamine => Ammonia. L-Glutamine + H2O <=> L-Glutamate + Ammonia (R00256, EC 3.5.1.2, 6.3.5.5). Catalysed by carbamoyl-phosphate synthase large subunit: CDO52_10510, carB; carbamoyl-phosphate synthase small subunit: CDO52_11785; phosphoribosylformylglycinamidine synthase subunit PurQ / glutaminase: CDO52_03600.
- Urea => Ammonia + HCO3-. Urea + 2 H2O <=> HCO3- + 2 Ammonia (R13420, EC 3.5.1.5). Catalysed by urease subunit alpha: CDO52_20940; urease subunit beta: ureB (CDO52_20945); urease subunit gamma: CDO52_20950.
- 2-Oxoglutarate => L-Glutamate. L-Aspartate + 2-Oxoglutarate <=> Oxaloacetate + L-Glutamate (R00355, EC 2.6.1.1). Catalysed by aspartate aminotransferase: CDO52_21280, CDO52_25310.

## Modules complete in this genome
- Ornithine biosynthesis, glutamate => ornithine (M00028)
- Arginine biosynthesis, ornithine => arginine (M00844)
